Tetrahydrofolate interconversion in Methanosarcina horonobensis HB-1 = JCM 15518

Class: One-carbon metabolism. Proteins placed by automatic annotation (unreviewed entries).

Member: glycine hydroxymethyltransferase (EC 2.1.2.1). Genes: glyA (MSHOH_3065, A0A0E3SI16)
  (6R)-5,10-methylene-5,6,7,8-tetrahydrofolate + glycine + H2O = (6S)-5,6,7,8-tetrahydrofolate + L-serine [RHEA:15481]
Member: methenyltetrahydrofolate cyclohydrolase (EC 3.5.4.9); methylenetetrahydrofolate dehydrogenase (NADP(+)) (EC 1.5.1.5). Genes: folD (MSHOH_3064, A0A0E3SGN9)
  (6R)-5,10-methenyltetrahydrofolate + H2O = (6R)-10-formyltetrahydrofolate + H(+) [RHEA:23700]
  (6R)-5,10-methylene-5,6,7,8-tetrahydrofolate + NADP(+) = (6R)-5,10-methenyltetrahydrofolate + NADPH [RHEA:22812]
Other members. Genes: MSHOH_3061 (A0A0E3SC72)
